A KEGG organism pathway
Organism: Croceibacter atlanticus (Prokaryotes > Bacteria > Bacteroidota > Croceibacter)
Genes are placed on KEGG's reference pathway by orthology. The organism may not use every step.

Reaction sequence 1:
Step 1: Oxaloacetate => Phosphoenolpyruvate. ATP + Oxaloacetate <=> ADP + Phosphoenolpyruvate + CO2 (R00341, EC 4.1.1.49). Catalysed by phosphoenolpyruvate carboxykinase (ATP): CA2559_01655.
Step 2: Phosphoenolpyruvate <=> 2-Phospho-D-glycerate. 2-Phospho-D-glycerate <=> Phosphoenolpyruvate + H2O (R00658, EC 4.2.1.11). Catalysed by enolase 1/2/3: CA2559_05865.
Step 3: 2-Phospho-D-glycerate <=> 3-Phospho-D-glycerate (R01518, EC 5.4.2.12). Catalysed by 2,3-bisphosphoglycerate-independent phosphoglycerate mutase: CA2559_12103.
Step 4: 3-Phospho-D-glycerate <=> 3-Phospho-D-glyceroyl phosphate. ATP + 3-Phospho-D-glycerate <=> ADP + 3-Phospho-D-glyceroyl phosphate (R01512, EC 2.7.2.3). Catalysed by phosphoglycerate kinase: CA2559_03315.
Step 5: 3-Phospho-D-glyceroyl phosphate <=> D-Glyceraldehyde 3-phosphate. D-Glyceraldehyde 3-phosphate + Orthophosphate + NAD+ <=> 3-Phospho-D-glyceroyl phosphate + NADH + H+ (R01061, EC 1.2.1.12). Catalysed by glyceraldehyde 3-phosphate dehydrogenase (phosphorylating): CA2559_05115, CA2559_07856, CA2559_12783.
Step 6: D-Glyceraldehyde 3-phosphate <=> Glycerone phosphate (R01015, EC 5.3.1.1). Catalysed by triosephosphate isomerase (TIM): CA2559_13483.
Step 7: Glycerone phosphate + D-Glyceraldehyde 3-phosphate <=> D-Fructose 1,6-bisphosphate. D-Fructose 1,6-bisphosphate <=> Glycerone phosphate + D-Glyceraldehyde 3-phosphate (R01068, EC 4.1.2.13). Catalysed by fructose-bisphosphate aldolase, class II: CA2559_12268.
Step 8: D-Fructose 1,6-bisphosphate => D-Fructose 6-phosphate. D-Fructose 1,6-bisphosphate + H2O <=> D-Fructose 6-phosphate + Orthophosphate (R00762, EC 3.1.3.11). Catalysed by fructose-1,6-bisphosphatase I: CA2559_02300.

Reaction sequence 2:
Step 1: Pyruvate + Thiamin diphosphate => 2-(alpha-Hydroxyethyl)thiamine diphosphate. Pyruvate + Thiamin diphosphate <=> 2-(alpha-Hydroxyethyl)thiamine diphosphate + CO2 (R00014, EC 1.2.4.1). Catalysed by pyruvate dehydrogenase E1 component subunit alpha: CA2559_05455; pyruvate dehydrogenase E1 component subunit beta: CA2559_13273.
Step 2: 2-(alpha-Hydroxyethyl)thiamine diphosphate + Enzyme N6-(lipoyl)lysine <=> [Dihydrolipoyllysine-residue acetyltransferase] S-acetyldihydrolipoyllysine + Thiamin diphosphate (R03270, EC 1.2.4.1). Catalysed by pyruvate dehydrogenase E1 component subunit alpha: CA2559_05455; pyruvate dehydrogenase E1 component subunit beta: CA2559_13273.
Step 3: [Dihydrolipoyllysine-residue acetyltransferase] S-acetyldihydrolipoyllysine <=> Acetyl-CoA + Enzyme N6-(dihydrolipoyl)lysine. Acetyl-CoA + Enzyme N6-(dihydrolipoyl)lysine <=> CoA + [Dihydrolipoyllysine-residue acetyltransferase] S-acetyldihydrolipoyllysine (R02569, EC 2.3.1.12). Catalysed by pyruvate dehydrogenase E2 component (dihydrolipoyllysine-residue acetyltransferase): CA2559_05450.
- Alternative to steps 1-3: Pyruvate => Acetyl-CoA. Pyruvate + CoA + NAD+ <=> Acetyl-CoA + CO2 + NADH + H+ (R00209, EC 1.2.1.104). Catalysed by pyruvate dehydrogenase E1 component subunit alpha: CA2559_05455; pyruvate dehydrogenase E1 component subunit beta: CA2559_13273; dihydrolipoyl dehydrogenase: CA2559_06220, CA2559_12463; pyruvate dehydrogenase E2 component (dihydrolipoyllysine-residue acetyltransferase): CA2559_05450.
Step 4: Enzyme N6-(dihydrolipoyl)lysine <=> Enzyme N6-(lipoyl)lysine. Enzyme N6-(dihydrolipoyl)lysine + NAD+ <=> Enzyme N6-(lipoyl)lysine + NADH + H+ (R07618, EC 1.8.1.4). Catalysed by dihydrolipoyl dehydrogenase: CA2559_06220, CA2559_12463.

Reaction sequence 3 (genes listed for only part of it):
Step 1: alpha-D-Glucose => alpha-D-Glucose 6-phosphate. Reaction R01786 or R02189 or R09085. No gene is listed for this step.
Step 2: alpha-D-Glucose 6-phosphate <=> D-Fructose 6-phosphate (R13199, EC 5.3.1.9). Catalysed by glucose-6-phosphate isomerase: CA2559_05125.
Step 3: D-Fructose 6-phosphate => D-Fructose 1,6-bisphosphate. ATP + D-Fructose 6-phosphate <=> ADP + D-Fructose 1,6-bisphosphate (R00756, EC 2.7.1.11). Catalysed by 6-phosphofructokinase 1: CA2559_05110.
Step 4: D-Fructose 1,6-bisphosphate <=> Glycerone phosphate + D-Glyceraldehyde 3-phosphate. Reaction R01068 (CA2559_12268), as in step 7 of reaction sequence 1.
Step 5: Glycerone phosphate <=> D-Glyceraldehyde 3-phosphate. Reaction R01015 (CA2559_13483), as in step 6 of reaction sequence 1.
Step 6: D-Glyceraldehyde 3-phosphate <=> 3-Phospho-D-glyceroyl phosphate. Reaction R01061 (CA2559_05115, CA2559_07856, CA2559_12783), as in step 5 of reaction sequence 1.
Step 7: 3-Phospho-D-glyceroyl phosphate <=> 3-Phospho-D-glycerate. Reaction R01512 (CA2559_03315), as in step 4 of reaction sequence 1.
Step 8: 3-Phospho-D-glycerate <=> 2-Phospho-D-glycerate. Reaction R01518 (CA2559_12103), as in step 3 of reaction sequence 1.
Step 9: 2-Phospho-D-glycerate <=> Phosphoenolpyruvate. Reaction R00658 (CA2559_05865), as in step 2 of reaction sequence 1.
Step 10: Phosphoenolpyruvate => Pyruvate. ATP + Pyruvate <=> ADP + Phosphoenolpyruvate (R00200, EC 2.7.1.40). Catalysed by pyruvate kinase: CA2559_03130.

Further reactions:
- alpha-D-Glucose 6-phosphate <=> beta-D-Glucose 6-phosphate (R02739, EC 5.3.1.9). Catalysed by glucose-6-phosphate isomerase: CA2559_05125.
- alpha-D-Glucose 6-phosphate <=> beta-D-Fructose 6-phosphate (R02740, EC 5.3.1.9). Catalysed by glucose-6-phosphate isomerase: CA2559_05125.
- Acetate => Acetyl-CoA. ATP + Acetate + CoA <=> AMP + Diphosphate + Acetyl-CoA (R00235, EC 6.2.1.1). Catalysed by acetyl-CoA synthetase: CA2559_03255.
- Acetaldehyde <=> Acetate. Acetaldehyde + NAD+ + H2O <=> Acetate + NADH + H+ (R00710, EC 1.2.1.3). Catalysed by aldehyde dehydrogenase (NAD+): CA2559_08936.
- Ethanol <=> Acetaldehyde. Ethanol + NADP+ <=> Acetaldehyde + NADPH + H+ (R00746, EC 1.1.1.2). Catalysed by alcohol dehydrogenase (NADP+): CA2559_11288; alcohol dehydrogenase (NADP+): CA2559_10033.
- D-Glucose 1-phosphate => alpha-D-Glucose. D-Glucose 1-phosphate + H2O <=> alpha-D-Glucose + Orthophosphate (R00947, EC 3.1.3.10). Catalysed by glucose-1-phosphatase: CA2559_12718.
- D-Glucose 1-phosphate <=> alpha-D-Glucose 6-phosphate (R00959, EC 5.4.2.2). Catalysed by phosphoglucomutase: CA2559_11243.

Compounds on the reference map, across all species:
Pyruvate; Acetyl-CoA; D-Glucose; Acetate; Oxaloacetate; Thiamin diphosphate; Phosphoenolpyruvate; Acetaldehyde; D-Fructose 6-phosphate; D-Glucose 1-phosphate; Glycerone phosphate; D-Glyceraldehyde 3-phosphate; (S)-Lactate; 3-Phospho-D-glycerate; beta-D-Glucose; 3-Phospho-D-glyceroyl phosphate; alpha-D-Glucose; D-Fructose 1,6-bisphosphate; Ethanol; 2-Phospho-D-glycerate; alpha-D-Glucose 6-phosphate; 2,3-Bisphospho-D-glycerate; beta-D-Glucose 6-phosphate; Salicin; 2-(alpha-Hydroxyethyl)thiamine diphosphate; Arbutin; Arbutin 6-phosphate; Salicin 6-phosphate; Enzyme N6-(lipoyl)lysine; Enzyme N6-(dihydrolipoyl)lysine; [Dihydrolipoyllysine-residue acetyltransferase] S-acetyldihydrolipoyllysine

Name of this pathway: Glycolysis / Gluconeogenesis - Croceibacter atlanticus
KEGG pathway cat00010
Class: Metabolism > Carbohydrate metabolism

Glycolysis is the process of converting glucose into pyruvate and generating small amounts of ATP (energy) and NADH (reducing power). It is a central pathway that produces important precursor metabolites: six-carbon compounds of glucose-6P and fructose-6P and three-carbon compounds of glycerone-P, glyceraldehyde-3P, glycerate-3P, phosphoenolpyruvate, and pyruvate. Acetyl-CoA, another important precursor metabolite, is produced by oxidative decarboxylation of pyruvate. When the enzyme genes of this pathway are examined in completely sequenced genomes, the reaction steps of three-carbon compounds from glycerone-P to pyruvate form a conserved core module, which is found in almost all organisms and which sometimes contains operon structures in bacterial genomes. Gluconeogenesis is a synthesis pathway of glucose from noncarbohydrate precursors. It is essentially a reversal of glycolysis with minor variations of alternative paths.

Modules complete in this genome:
- Glycolysis, core module involving three-carbon compounds (M00002)
- Gluconeogenesis, oxaloacetate => fructose-6P (M00003)
- Pyruvate oxidation, pyruvate => acetyl-CoA (M00307)

Related pathways:
- Citrate cycle (TCA cycle); Pentose phosphate pathway; Starch and sucrose metabolism; Pyruvate metabolism; Propanoate metabolism; Carbon fixation by Calvin cycle
